AGORA2 Bacteroides fragilis ERR2221298: Heme synthesis
Organism: Bacteroides fragilis ERR2221298
5 reactions and 1 gene.

- L-Glutamate 1-semialdehyde ⇌ 5-Amino-4-oxopentanoate in the cytosol. glutamate-1-semialdehyde aminotransferase (EC 5.4.3.8), no gene assigned. MetaNetX MNXR2422.
- 2 5-Amino-4-oxopentanoate → 2 H2O + H+ + Porphobilinogen in the cytosol. Porphobilinogen Synthase (EC 4.2.1.24), no gene assigned. Rhea 24067; KEGG R00036; MetaNetX MNXR103095.
- H2O + 4 Porphobilinogen → Hydroxymethylbilane + 4 Ammonium in the cytosol. Hydroxymethylbilane Synthase (EC 2.5.1.61, 4.3.1.8), no gene assigned. Rhea 13188; KEGG R00084; MetaNetX MNXR100658.
- Hydroxymethylbilane → H2O + Uroporphyrinogen III in the cytosol. Uroporphyrinogen-Iii Synthase (EC 4.2.1.75), no gene assigned. KEGG R03165; MetaNetX MNXR105139.
- 3 O2 + 2 Protoporphyrinogen IX → 6 H2O + 2 Protoporphyrin in the cytosol. protoporphyrin hydrolase (EC 1.3.3.4), encoded by ERR2221298.contigs.RAST.CDS.1148. MetaNetX MNXR69777.